TRNA-queuosine biosynthesis in Arcticibacter svalbardensis MN12-7

Class: tRNA modification. Proteins placed by automatic annotation (unreviewed entries).

Member: tRNA-guanosine(34) preQ1 transglycosylase (EC 2.4.2.29). Genes: tgt (ADIARSV_1908, R9GSV7)
  7-aminomethyl-7-carbaguanine + guanosine(34) in tRNA = 7-aminomethyl-7-carbaguanosine(34) in tRNA + guanine [RHEA:24104]
Member: S-adenosylmethionine:tRNA ribosyltransferase-isomerase (EC 2.4.99.17). Genes: queA (ADIARSV_1162, R9GUZ8)
  7-aminomethyl-7-carbaguanosine(34) in tRNA + S-adenosyl-L-methionine = epoxyqueuosine(34) in tRNA + adenine + L-methionine + 2 H(+) [RHEA:32155]
Member: epoxyqueuosine reductase (EC 1.17.99.6). Genes: queG (ADIARSV_3664, R9GW83)
  epoxyqueuosine(34) in tRNA + AH2 = queuosine(34) in tRNA + A + H2O [RHEA:32159]
